One subsystem of EMBL GEMs Anaerovibrio lipolyticus DSM 3074, a genome-scale metabolic model of Anaerovibrio lipolyticus DSM 3074: 7 reactions and 6 genes.
The model file names no subsystems; reactions are grouped by the subsystem or pathway that their identifiers have in BiGG, VMH, KEGG or MetaCyc, so a group may be only a fragment of its pathway.

1. Carboxyspermidine dehydrogenase, EC 1.5.1.43
   L-Aspartate 4-semialdehyde + H+ + NADPH + Putrescine => H2O + NADP+ + Carboxyspermidine  (cytosol)
   Genes: WP_080326307.1

2. Carboxynorspermidine decarboxylase, EC 4.1.1.96
   H+ + Carboxyspermidine => CO2 + Spermidine  (cytosol)
   Genes: WP_080326308.1

3. LL-diaminopimelate aminotransferase, EC 2.6.1.83
   LL-2,6-Diaminoheptanedioate + 2-Oxoglutarate => L-Glutamate + H+ + H2O + 2,3,4,5-Tetrahydrodipicolinate  (cytosol)
   Genes: WP_080325515.1

4. Ornithine transacetylase, EC 2.3.1.35
   N2-Acetyl-L-ornithine + L-Glutamate <=> N-Acetyl-L-glutamate + Ornithine  (cytosol)
   Genes: WP_039205913.1

5. Phenylacetate-CoA ligase (hydroxyphenylacetate), EC 6.2.1.-
   ATP + CoA + 4-Hydroxyphenylacetate => AMP + Diphosphate + 4 Hydroxyphenylacetyl CoA C29H42N7O18P3S  (cytosol)
   Genes: WP_039207954.1 or WP_080325813.1

6. Phenylacetate-CoA ligase (indoleacetate)
   ATP + CoA + Indole 3 acetate => AMP + Diphosphate + S-2-(indol-3-yl)acetyl-CoA  (cytosol)
   Genes: WP_039207954.1 or WP_080325813.1

7. Pyridoxal-5-phosphate synthase
   Glyceraldehyde 3-phosphate + L-Glutamine + Alpha-D-Ribose 5-phosphate => L-Glutamate + H+ + 3 H2O + Phosphate + Pyridoxal 5'-phosphate  (cytosol)

Genes: WP_080326308.1, WP_080326307.1, WP_080325515.1, WP_039205913.1, WP_039207954.1, WP_080325813.1

Subsystem: Amino Acid Metabolism